MapMan bin: Protein biosynthesis > organelle machinery > plastidial ribosome biogenesis > large ribosomal subunit proteome > component bL35c
Species: Lotus japonicus
Database: MapMan bin assignment (MapMan store resource 543)
Identifier: 17.6.2.2.30
Parent bin: Protein biosynthesis > organelle machinery > plastidial ribosome biogenesis > large ribosomal subunit proteome

Genes assigned to this bin (1):
- lotjagi4g1v0290500
